L-tyrosine biosynthesis in Aspergillus ellipticus CBS 707.79

Class: Amino-acid biosynthesis. Proteins placed by automatic annotation (unreviewed entries).

Sub-pathway: (4-hydroxyphenyl)pyruvate from prephenate (NADP(+) route)
Step 1 of 1: prephenate dehydrogenase (NADP(+)) (EC 1.3.1.13). Genes: BO71DRAFT_394121 (A0A319DZL3)
  prephenate + NADP(+) = 3-(4-hydroxyphenyl)pyruvate + CO2 + NADPH [RHEA:21640]
